# RNA processing > RNA modification > tRNA methylation > TRM6-TRM61 tRNA adenosine-methyltransferase complex

Organism: Lupinus albus
Source: MapMan bin assignment (PLAZA 5.0)

RNA processing > RNA modification > tRNA methylation > TRM6-TRM61 tRNA adenosine-methyltransferase complex > component TRM61 (1):
- Lalb_Chr03g0031671

RNA processing > RNA modification > tRNA methylation > TRM6-TRM61 tRNA adenosine-methyltransferase complex > component TRM6 (1):
Lalb_Chr24g0398721

Identifier: 16.5.7.1
Parent bin: RNA processing > RNA modification > tRNA methylation
Child terms with annotated genes: RNA processing > RNA modification > tRNA methylation > TRM6-TRM61 tRNA adenosine-methyltransferase complex > component TRM61 (1); RNA processing > RNA modification > tRNA methylation > TRM6-TRM61 tRNA adenosine-methyltransferase complex > component TRM6 (1)
